N-acetylmuramate degradation in Kribbella rubisoli

Class: Amino-sugar metabolism. Proteins placed by automatic annotation (unreviewed entries).

Member: N-acetylmuramic acid 6-phosphate etherase (EC 4.2.1.126). Genes: murQ (EV645_1705, A0A4Q7X8U0)
  N-acetyl-D-muramate 6-phosphate + H2O = N-acetyl-D-glucosamine 6-phosphate + (R)-lactate [RHEA:26410]
